Organism: Panicum virgatum
Source: PlantRegMap

Genes with the motif in their promoter (1489):
Pavir.7NG092700, Pavir.6KG101500, Pavir.3KG475200, Pavir.1NG445800, Pavir.6KG267300, Pavir.5KG598500, Pavir.8KG314900, Pavir.8KG068100, Pavir.7KG210200, Pavir.2KG091900, Pavir.5KG546800, Pavir.5KG241500, Pavir.9NG082100, Pavir.8NG233900, Pavir.6NG122600, Pavir.2NG131700, Pavir.1KG231500, Pavir.5KG627600, Pavir.1NG357900, Pavir.6KG062400, Pavir.5KG571800, Pavir.4NG045600, Pavir.4NG052400, Pavir.J184600, Pavir.J571500,
Pavir.5KG640200, Pavir.9NG099300, Pavir.7NG298600, Pavir.8NG026300, Pavir.2NG145700, Pavir.5KG778100, Pavir.7NG003300, Pavir.5KG093700, Pavir.7NG438500, Pavir.1NG357500, Pavir.8NG017100, Pavir.9NG482900, Pavir.4KG378600, Pavir.2KG300000, Pavir.9KG000300, Pavir.5NG423600, Pavir.1NG060900, Pavir.4NG150000, Pavir.5KG383600, Pavir.9KG561900, Pavir.1NG156100, Pavir.9NG439300, Pavir.5KG112100, Pavir.J430900, Pavir.1KG435500,
Pavir.9NG694600, Pavir.9KG645900, Pavir.J114400, Pavir.6NG299500, Pavir.9KG586800, Pavir.9KG236800, Pavir.9NG180200, Pavir.8NG220300, Pavir.3KG577300, Pavir.9NG711600, Pavir.5KG162400, Pavir.9KG648000, Pavir.9NG498600, Pavir.5KG581400, Pavir.J144300, Pavir.2NG215700, Pavir.J243300, Pavir.1KG318300, Pavir.5NG597600, Pavir.6KG384100, Pavir.2NG404000, Pavir.3NG307600, Pavir.1KG469900, Pavir.3KG455600, Pavir.3KG573600,
Pavir.7NG095500, Pavir.9NG437400, Pavir.2KG578500, Pavir.1KG522000, Pavir.3KG355500, Pavir.7KG374600, Pavir.2KG077300, Pavir.8KG379300, Pavir.4NG198300, Pavir.6NG103200, Pavir.2NG552100, Pavir.7NG064800, Pavir.3NG295100, Pavir.6NG215300, Pavir.9NG072000, Pavir.8KG323500, Pavir.3NG113300, Pavir.7NG322100, Pavir.6NG255200, Pavir.7KG274000, Pavir.5NG596500, Pavir.6KG112900, Pavir.J717000, Pavir.2KG298300, Pavir.6KG274900,
Pavir.9KG602400, Pavir.4NG314400, Pavir.J724000, Pavir.6NG172000, Pavir.2KG337500, Pavir.9NG628900, Pavir.3NG323500, Pavir.2NG355300, Pavir.3KG516500, Pavir.7NG215700, Pavir.3KG124300, Pavir.4NG281600, Pavir.2NG009300, Pavir.1KG396300, Pavir.3NG038400, Pavir.2NG246000, Pavir.9KG645500, Pavir.4KG096200, Pavir.1NG428900, Pavir.2NG238500, Pavir.J515300, Pavir.8NG347200, Pavir.7KG299500, Pavir.5KG573300, Pavir.2KG327600,
Pavir.1NG090400, Pavir.8NG163600, Pavir.6NG301100, Pavir.5NG353700, Pavir.J336200, Pavir.J177600, Pavir.1NG192700, Pavir.J568200, Pavir.3KG444600, Pavir.5NG115200, Pavir.9NG129000, Pavir.4KG188300, Pavir.J499500, Pavir.3KG103200, Pavir.7NG351300, Pavir.5NG421900, Pavir.1NG165700, Pavir.8NG344500, Pavir.9NG360700, Pavir.2NG233400, Pavir.J002600, Pavir.8NG191800, Pavir.9NG279800, Pavir.1KG150400, Pavir.5NG648500,
Pavir.4KG392200, Pavir.6KG102300, Pavir.3NG239300, Pavir.4KG298400, Pavir.1KG436900, Pavir.9NG616000, Pavir.9KG407600, Pavir.7KG378600, Pavir.J294900, Pavir.9NG129500, Pavir.2KG055900, Pavir.5KG721300, Pavir.5NG646500, Pavir.J229100, Pavir.6KG092700, Pavir.7NG294400, Pavir.4NG082300, Pavir.9NG316600, Pavir.2KG439100, Pavir.5NG596700, Pavir.5KG277800, Pavir.5KG324700, Pavir.2NG398700, Pavir.9NG354900, Pavir.J182500,
Pavir.2NG336300, Pavir.2NG564000, Pavir.6KG002400, Pavir.9NG842200, Pavir.4KG119400, Pavir.5KG560000, Pavir.9KG453800, Pavir.2NG413300, Pavir.9KG111900, Pavir.7KG346500, Pavir.2NG621000, Pavir.8KG139600, Pavir.6KG300800, Pavir.2NG586100, Pavir.7NG198900, Pavir.8KG180200, Pavir.2NG232700, Pavir.9KG481200, Pavir.9NG458700, Pavir.4KG255400, Pavir.1KG309400, Pavir.3NG151800, Pavir.6KG026900, Pavir.8NG168500, Pavir.2KG571400,
Pavir.6KG318400, Pavir.5NG136800, Pavir.2KG100600, Pavir.8NG260800, Pavir.2KG079200, Pavir.7NG119000, Pavir.2KG425000, Pavir.9NG810200, Pavir.1KG053900, Pavir.9KG002300, Pavir.5NG114700, Pavir.2NG457800, Pavir.3NG287000, Pavir.1NG016500, Pavir.1NG530800, Pavir.6NG084000, Pavir.J638000, Pavir.5KG654200, Pavir.1KG394800, Pavir.J691100, Pavir.9KG627900, Pavir.9NG441400, Pavir.4NG285500, Pavir.4KG103900, Pavir.2KG366400,
Pavir.5NG361100, Pavir.3NG177800, Pavir.9NG417900, Pavir.3NG297700, Pavir.7KG399800, Pavir.5NG393500, Pavir.8KG146300, Pavir.8KG359600, Pavir.6KG040300, Pavir.2KG020900, Pavir.6KG150800, Pavir.7NG016900, Pavir.5KG318200, Pavir.2NG345500, Pavir.8NG024200, Pavir.9NG748800, Pavir.J541800, Pavir.3KG024400, Pavir.7KG002300, Pavir.2KG415800, Pavir.4KG093000, Pavir.1KG031100, Pavir.7KG156800, Pavir.1KG265000, Pavir.9KG261700,
Pavir.6KG302200, Pavir.1NG074500, Pavir.9NG277400, Pavir.4KG208900, Pavir.J547500, Pavir.9NG607500, Pavir.5KG264700, Pavir.3KG129100, Pavir.6KG255200, Pavir.1KG330400, Pavir.9KG420400, Pavir.5KG486800, Pavir.7NG262400, Pavir.9KG046100, Pavir.9NG438200, Pavir.3NG150700, Pavir.2KG383100, Pavir.7KG287700, Pavir.5KG145100, Pavir.3KG536700, Pavir.5NG012700, Pavir.3NG022500, Pavir.8KG092400, Pavir.2NG139500, Pavir.6KG237100,
Pavir.1NG068400, Pavir.6NG237900, Pavir.6KG415200, Pavir.9KG309300, Pavir.5KG183600, Pavir.1KG313500, Pavir.6KG264600, Pavir.5KG002000, Pavir.8KG009300, Pavir.9KG648100, Pavir.J389300, Pavir.2KG155200, Pavir.6NG244700, Pavir.3KG044400, Pavir.J494300, Pavir.6KG350200, Pavir.1NG493300, Pavir.8KG390900, Pavir.2KG013800, Pavir.6KG215100, Pavir.2NG517300, Pavir.5NG191300, Pavir.6KG240400, Pavir.5KG393400, Pavir.1KG481900,
Pavir.7NG048700, Pavir.4KG103800, Pavir.2NG071100, Pavir.4KG014500, Pavir.7KG031900, Pavir.J313900, Pavir.6KG390500, Pavir.5KG429400, Pavir.5NG203000, Pavir.6KG089800, Pavir.2KG021200, Pavir.4KG154000, Pavir.5NG277800, Pavir.7NG131500, Pavir.J261500, Pavir.J402800, Pavir.1NG305700, Pavir.J482400, Pavir.8KG299500, Pavir.3NG130600, Pavir.9NG384800, Pavir.9KG548100, Pavir.9KG356300, Pavir.7NG101700, Pavir.8KG314300,
Pavir.5NG149800, Pavir.9NG839000, Pavir.8NG247900, Pavir.1KG169600, Pavir.1NG375800, Pavir.1KG509100, Pavir.7NG283500, Pavir.7KG244600, Pavir.J733200, Pavir.2NG445400, Pavir.1KG377000, Pavir.5NG097000, Pavir.9NG797100, Pavir.5KG171100, Pavir.2NG576500, Pavir.1NG365600, Pavir.7KG328100, Pavir.8KG314700, Pavir.7NG439800, Pavir.9KG543500, Pavir.1KG075100, Pavir.6KG229500, Pavir.7NG421700, Pavir.9NG562100, Pavir.2NG048700,
Pavir.J485300, Pavir.7NG141500, Pavir.1KG216700, Pavir.8KG237300, Pavir.J531400, Pavir.9KG524200, Pavir.5KG676100, Pavir.6KG325400, Pavir.3KG411500, Pavir.5NG114600, Pavir.6NG143000, Pavir.8NG292700, Pavir.6KG358400, Pavir.5KG188400, Pavir.5KG741300, Pavir.9NG453700, Pavir.9KG247900, Pavir.4NG111500, Pavir.4NG332500, Pavir.1KG415100, Pavir.8KG215800, Pavir.2NG566900, Pavir.4KG369100, Pavir.6KG360400, Pavir.6NG226400,
Pavir.9KG537600, Pavir.3KG325800, Pavir.5KG768100, Pavir.6NG266100, Pavir.9NG433200, Pavir.3NG124700, Pavir.4KG030300, Pavir.1NG035300, Pavir.5NG293100, Pavir.8NG343200, Pavir.8NG005400, Pavir.5NG425200, Pavir.2NG238600, Pavir.7KG288000, Pavir.5NG278100, Pavir.8KG248400, Pavir.2KG131200, Pavir.8NG253500, Pavir.7NG198400, Pavir.2NG189500, Pavir.5KG476400, Pavir.5NG129600, Pavir.4KG389100, Pavir.9NG835100, Pavir.9NG616900,
Pavir.2KG090300, Pavir.9KG374200, Pavir.3KG063700, Pavir.6KG134700, Pavir.1KG480700, Pavir.7NG068600, Pavir.3KG560300, Pavir.8KG186700, Pavir.9NG837900, Pavir.1NG123700, Pavir.1KG053700, Pavir.5KG260700, Pavir.7NG356300, Pavir.1NG292300, Pavir.1KG424800, Pavir.2NG319700, Pavir.1NG294600, Pavir.3NG017900, Pavir.2KG110400, Pavir.3NG060600, Pavir.7KG124800, Pavir.1KG019000, Pavir.9NG099200, Pavir.7KG212500, Pavir.3NG257500,
Pavir.8KG243200, Pavir.8NG327500, Pavir.1NG120100, Pavir.5NG014700, Pavir.9KG216500, Pavir.9KG166200, Pavir.1KG060100, Pavir.1KG506300, Pavir.J691000, Pavir.5KG009700, Pavir.5KG455700, Pavir.7NG043000, Pavir.9NG044500, Pavir.1NG087200, Pavir.9NG411600, Pavir.4KG264400, Pavir.6KG169800, Pavir.9NG787800, Pavir.4KG287800, Pavir.2KG484500, Pavir.5NG287300, Pavir.9KG281000, Pavir.1NG231100, Pavir.7KG287100, Pavir.2NG438900,
Pavir.7NG344500, Pavir.3KG476600, Pavir.6NG172300, Pavir.9KG319400, Pavir.7KG096900, Pavir.3NG174600, Pavir.J500300, Pavir.5NG513600, Pavir.3NG279300, Pavir.3KG417700, Pavir.9NG444800, Pavir.7KG243700, Pavir.4KG015100, Pavir.3KG005200, Pavir.2NG119600, Pavir.2KG024300, Pavir.8KG298000, Pavir.3NG085600, Pavir.2KG504200, Pavir.5NG280900, Pavir.J648100, Pavir.5KG762300, Pavir.1NG169400, Pavir.4NG339000, Pavir.1KG000300,
Pavir.5NG355600, Pavir.9NG740700, Pavir.7NG150700, Pavir.1NG216100, Pavir.2KG473100, Pavir.9NG255800, Pavir.2NG082400, Pavir.1KG081200, Pavir.2KG547600, Pavir.4KG351700, Pavir.6NG158300, Pavir.7NG315000, Pavir.9KG382400, Pavir.5NG618800, Pavir.J719200, Pavir.J084600, Pavir.5NG127000, Pavir.7KG389400, Pavir.5NG098100, Pavir.5NG620200, Pavir.9KG582300, Pavir.3KG151900, Pavir.4NG019900, Pavir.2NG219800, Pavir.2KG466700,
Pavir.1KG074300, Pavir.5NG521700, Pavir.5NG320900, Pavir.5KG764000, Pavir.5NG131900, Pavir.2NG341500, Pavir.3KG080300, Pavir.5KG762900, Pavir.6NG160700, Pavir.2NG394500, Pavir.4KG044900, Pavir.2KG064000, Pavir.6KG291100, Pavir.5NG007500, Pavir.7NG055400, Pavir.4NG254200, Pavir.1KG348200, Pavir.5NG037600, Pavir.6NG258300, Pavir.3KG058800, Pavir.7KG314600, Pavir.8NG124300, Pavir.6NG102800, Pavir.9NG003300, Pavir.4NG089600,
Pavir.8KG225700, Pavir.9NG373700, Pavir.6NG305500, Pavir.1KG197400, Pavir.3KG317600, Pavir.3KG149100, Pavir.5NG271400, Pavir.7KG376300, Pavir.2KG510600, Pavir.3NG019200, Pavir.1NG278200, Pavir.6KG197200, Pavir.8KG040300, Pavir.8NG043200, Pavir.5KG622800, Pavir.1KG550700, Pavir.J590700, Pavir.6NG134500, Pavir.2NG517100, Pavir.J081300, Pavir.8KG321900, Pavir.6NG337400, Pavir.1NG149600, Pavir.7KG347400, Pavir.9NG622300,
Pavir.9KG051100, Pavir.9KG362900, Pavir.1KG394400, Pavir.8KG172000, Pavir.2KG265400, Pavir.2KG177700, Pavir.2KG339100, Pavir.7KG081900, Pavir.7KG419300, Pavir.J396500, Pavir.5KG381800, Pavir.4KG287300, Pavir.9KG366200, Pavir.9NG215000, Pavir.9NG734100, Pavir.8NG274800, Pavir.8KG379400, Pavir.8NG210800, Pavir.2NG042800, Pavir.J238600, Pavir.9KG112300, Pavir.3KG564100, Pavir.8NG216000, Pavir.J105500, Pavir.2NG566400,
Pavir.9NG219100, Pavir.6NG229300, Pavir.9NG184600, Pavir.9NG696900, Pavir.3NG010400, Pavir.9KG369300, Pavir.9KG515500, Pavir.6NG255000, Pavir.5NG550900, Pavir.2KG075100, Pavir.2KG518500, Pavir.7KG213300, Pavir.1NG496200, Pavir.7NG120900, Pavir.2KG192000, Pavir.5KG729200, Pavir.2NG335900, Pavir.2KG061000, Pavir.2NG050800, Pavir.1KG543900, Pavir.3NG193500, Pavir.4KG290000, Pavir.6KG234000, Pavir.9KG224900, Pavir.2KG031700,
Pavir.2KG258000, Pavir.3KG016100, Pavir.2KG209000, Pavir.9NG702800, Pavir.J279800, Pavir.1NG061000, Pavir.5NG565800, Pavir.6NG353800, Pavir.6KG032900, Pavir.9NG830400, Pavir.6KG178500, Pavir.6NG161600, Pavir.2KG206700, Pavir.5KG052200, Pavir.7KG125200, Pavir.9KG313700, Pavir.J516600, Pavir.J415400, Pavir.8KG032000, Pavir.2KG261300, Pavir.8KG354700, Pavir.5NG525600, Pavir.9NG601500, Pavir.3KG188500, Pavir.5KG534100,
Pavir.1NG420100, Pavir.1NG447100, Pavir.1NG546700, Pavir.8NG052000, Pavir.6KG398400, Pavir.2NG613700, Pavir.9NG802200, Pavir.2KG591200, Pavir.4KG004500, Pavir.6KG361700, Pavir.4NG041500, Pavir.4KG091700, Pavir.7NG106000, Pavir.9NG620900, Pavir.6NG324000, Pavir.1KG219500, Pavir.7NG275500, Pavir.2NG250400, Pavir.5KG560500, Pavir.3KG167400, Pavir.3KG506100, Pavir.1KG215900, Pavir.1NG505000, Pavir.3KG149000, Pavir.6KG094000,
Pavir.5NG086800, Pavir.7KG356300, Pavir.1NG250000, Pavir.5NG610200, Pavir.2NG343400, Pavir.4NG002200, Pavir.9NG855400, Pavir.4KG117700, Pavir.3KG072100, Pavir.5NG630200, Pavir.2KG452100, Pavir.8KG167500, Pavir.8NG258400, Pavir.4KG059100, Pavir.4KG215300, Pavir.6KG336900, Pavir.4NG084000, Pavir.9NG748900, Pavir.1NG462900, Pavir.7NG071100, Pavir.9NG711400, Pavir.5NG368000, Pavir.8NG098600, Pavir.8KG289300, Pavir.2NG392800,
Pavir.3NG081200, Pavir.3KG165200, Pavir.2NG030800, Pavir.8NG168600, Pavir.3KG228900, Pavir.5KG609700, Pavir.9KG181700, Pavir.3KG305500, Pavir.9KG364800, Pavir.1NG299300, Pavir.1NG020700, Pavir.6KG023500, Pavir.3NG065500, Pavir.4NG057800, Pavir.2KG006800, Pavir.6NG336200, Pavir.J681900, Pavir.9NG274700, Pavir.5NG611100, Pavir.3NG257000, Pavir.5NG086900, Pavir.1NG402300, Pavir.J451800, Pavir.5NG329300, Pavir.J081600,
Pavir.7NG172500, Pavir.2KG030800, Pavir.3KG035900, Pavir.5NG474500, Pavir.5KG051300, Pavir.8NG262900, Pavir.1KG038600, Pavir.J552600, Pavir.5NG459400, Pavir.6NG226500, Pavir.1NG314000, Pavir.1KG334600, Pavir.6KG152600, Pavir.1NG542900, Pavir.2NG081800, Pavir.1NG440200, Pavir.4NG290800, Pavir.4KG314000, Pavir.9KG184500, Pavir.7KG379000, Pavir.7KG017200, Pavir.9KG375300, Pavir.9NG192800, Pavir.3KG516000, Pavir.3NG259100,
Pavir.3NG263200, Pavir.3KG548700, Pavir.5NG175200, Pavir.4KG177500, Pavir.1KG290500, Pavir.3KG324600, Pavir.5NG359800, Pavir.5NG016400, Pavir.2KG390300, Pavir.2NG532100, Pavir.5KG234800, Pavir.J744700, Pavir.J547600, Pavir.6NG237600, Pavir.9NG637200, Pavir.7NG185900, Pavir.7NG064400, Pavir.J020400, Pavir.5KG669800, Pavir.7KG167500, Pavir.9NG210400, Pavir.2NG172000, Pavir.3KG090700, Pavir.6KG411200, Pavir.J409800,
Pavir.5NG270500, Pavir.J706200, Pavir.6NG312500, Pavir.9NG686400, Pavir.9NG678400, Pavir.8NG119200, Pavir.9NG080900, Pavir.7KG103300, Pavir.1NG339700, Pavir.9NG404000, Pavir.5KG146800, Pavir.2KG587200, Pavir.6KG196300, Pavir.9NG547200, Pavir.2NG610500, Pavir.J449500, Pavir.5KG453000, Pavir.2KG480400, Pavir.1KG054200, Pavir.9KG492600, Pavir.2NG330000, Pavir.4KG154100, Pavir.2KG287100, Pavir.1KG122000, Pavir.1NG050700,
Pavir.2NG438600, Pavir.7KG096800, Pavir.8NG267800, Pavir.3NG070200, Pavir.4NG075600, Pavir.1KG511400, Pavir.5NG142000, Pavir.2KG213300, Pavir.J654200, Pavir.9KG490700, Pavir.7NG008600, Pavir.5NG115500, Pavir.3KG040600, Pavir.6KG251900, Pavir.7NG371000, Pavir.9NG505400, Pavir.7NG434400, Pavir.9KG109700, Pavir.9KG163900, Pavir.J756100, Pavir.J207300, Pavir.6KG010900, Pavir.3KG140400, Pavir.4NG235000, Pavir.2KG535500,
Pavir.4NG188500, Pavir.2KG446500, Pavir.3KG138800, Pavir.2KG011800, Pavir.1NG345900, Pavir.6NG367800, Pavir.1KG460300, Pavir.3NG214800, Pavir.1KG121400, Pavir.J119400, Pavir.7NG376400, Pavir.5NG593700, Pavir.J229700, Pavir.8KG163200, Pavir.3KG407700, Pavir.4NG030100, Pavir.4NG157400, Pavir.1NG224300, Pavir.2KG094300, Pavir.5KG198300, Pavir.7NG128200, Pavir.2KG500900, Pavir.3KG334000, Pavir.3KG127500, Pavir.9NG690100,
Pavir.7NG263500, Pavir.5NG198000, Pavir.9KG121900, Pavir.1KG398600, Pavir.5NG566200, Pavir.6KG340300, Pavir.2KG294900, Pavir.5KG308600, Pavir.9KG496400, Pavir.4KG330500, Pavir.1NG459500, Pavir.J461000, Pavir.2NG543200, Pavir.5KG168500, Pavir.6NG345900, Pavir.1KG553900, Pavir.1KG460800, Pavir.9NG307300, Pavir.7NG339300, Pavir.9KG105900, Pavir.7KG415600, Pavir.3KG059500, Pavir.4KG340900, Pavir.1KG308700, Pavir.5KG366100,
Pavir.8KG258200, Pavir.8KG017300, Pavir.8NG097500, Pavir.J684600, Pavir.6KG239900, Pavir.4KG041400, Pavir.J413100, Pavir.J546900, Pavir.6KG002200, Pavir.5KG754000, Pavir.8NG295100, Pavir.9NG017600, Pavir.7KG267800, Pavir.2KG139700, Pavir.1KG201900, Pavir.3KG004800, Pavir.2KG467300, Pavir.1NG381800, Pavir.5KG627700, Pavir.8NG069700, Pavir.2NG549600, Pavir.2KG124900, Pavir.1NG321900, Pavir.3KG384200, Pavir.2KG390200,
Pavir.7NG351800, Pavir.4NG228700, Pavir.7NG417600, Pavir.6NG080200, Pavir.4NG270500, Pavir.2NG366500, Pavir.2NG626100, Pavir.6KG338800, Pavir.8NG275200, Pavir.2NG217400, Pavir.8KG313900, Pavir.3KG568100, Pavir.J614700, Pavir.9KG540400, Pavir.4NG246900, Pavir.7NG050600, Pavir.3NG172400, Pavir.2NG167000, Pavir.4KG094000, Pavir.4KG051200, Pavir.8NG243400, Pavir.2KG499800, Pavir.5NG050800, Pavir.1NG189000, Pavir.7NG148300,
Pavir.J392800, Pavir.4NG133800, Pavir.7KG051900, Pavir.1KG124000, Pavir.7NG179100, Pavir.7NG358200, Pavir.7NG025400, Pavir.1KG425000, Pavir.3KG143300, Pavir.5NG465800, Pavir.5KG200000, Pavir.9KG288000, Pavir.4KG233300, Pavir.2NG307600, Pavir.8KG191700, Pavir.J286300, Pavir.5NG047600, Pavir.3KG062500, Pavir.8NG082600, Pavir.4KG151200, Pavir.2NG327800, Pavir.J198300, Pavir.4KG196800, Pavir.5KG487100, Pavir.2NG193300,
Pavir.3NG281200, Pavir.6NG117500, Pavir.9KG007500, Pavir.4KG123600, Pavir.J399500, Pavir.9NG548600, Pavir.3NG065600, Pavir.2NG331100, Pavir.1KG385900, Pavir.6KG392400, Pavir.9NG763700, Pavir.7KG240500, Pavir.7KG307200, Pavir.5KG481700, Pavir.9NG179400, Pavir.8KG343300, Pavir.2KG510900, Pavir.7KG110200, Pavir.7KG029500, Pavir.4KG042800, Pavir.5KG527800, Pavir.1KG191600, Pavir.5NG159900, Pavir.8KG252900, Pavir.3KG551400,
Pavir.9KG490300, Pavir.2KG131300, Pavir.3KG352100, Pavir.3KG029400, Pavir.8KG231300, Pavir.9NG018500, Pavir.9NG828100, Pavir.6NG269200, Pavir.3KG007200, Pavir.5KG264800, Pavir.5NG639900, Pavir.8KG327900, Pavir.8NG350100, Pavir.1NG025100, Pavir.1KG190800, Pavir.3NG212500, Pavir.2NG435100, Pavir.J568300, Pavir.9NG371000, Pavir.7NG196600, Pavir.5KG659100, Pavir.2KG342500, Pavir.3KG255700, Pavir.8KG161700, Pavir.1NG306800,
Pavir.3KG396000, Pavir.2KG003100, Pavir.3KG016000, Pavir.1NG111300, Pavir.1NG204900, Pavir.1NG245400, Pavir.3KG444700, Pavir.4NG278700, Pavir.7NG282400, Pavir.5NG130200, Pavir.5NG262300, Pavir.5NG291200, Pavir.1NG323400, Pavir.4NG311200, Pavir.4NG017900, Pavir.2KG463000, Pavir.9KG448100, Pavir.5KG051700, Pavir.1KG230300, Pavir.9NG801000, Pavir.6NG346800, Pavir.1NG193800, Pavir.2NG074900, Pavir.3KG013200, Pavir.1NG396500,
Pavir.7NG331200, Pavir.6KG042300, Pavir.5NG403400, Pavir.1KG157800, Pavir.3KG344400, Pavir.2NG621100, Pavir.J258500, Pavir.5KG467400, Pavir.5KG686800, Pavir.3NG023900, Pavir.2NG494000, Pavir.2KG484200, Pavir.2NG040300, Pavir.7KG336700, Pavir.9NG614600, Pavir.7NG170900, Pavir.5NG624200, Pavir.1NG016900, Pavir.3KG012200, Pavir.5KG049100, Pavir.8NG136500, Pavir.7NG311800, Pavir.1KG011700, Pavir.7KG426500, Pavir.1KG395600,
Pavir.9NG759700, Pavir.8NG142200, Pavir.5KG242200, Pavir.1NG381600, Pavir.2NG204700, Pavir.3NG264500, Pavir.1NG386000, Pavir.4NG294500, Pavir.6KG399000, Pavir.5KG431200, Pavir.9NG482300, Pavir.2KG318100, Pavir.7KG339700, Pavir.5NG091300, Pavir.6NG342100, Pavir.J184700, Pavir.9KG075400, Pavir.8NG101300, Pavir.4KG149200, Pavir.9NG409600, Pavir.J284700, Pavir.J590500, Pavir.7KG048700, Pavir.1NG382100, Pavir.6KG401100,
Pavir.2KG180800, Pavir.5KG110000, Pavir.3KG489700, Pavir.3KG300800, Pavir.J053300, Pavir.7NG028400, Pavir.3KG102300, Pavir.4NG205900, Pavir.4NG039100, Pavir.2NG200300, Pavir.7KG137300, Pavir.6KG141900, Pavir.9NG778900, Pavir.3KG293200, Pavir.9NG182900, Pavir.2NG065100, Pavir.6KG246800, Pavir.7KG417300, Pavir.9KG028200, Pavir.1NG327400, Pavir.2NG322300, Pavir.5NG307300, Pavir.3NG102000, Pavir.4NG126300, Pavir.9KG489100,
Pavir.2KG354600, Pavir.4KG258500, Pavir.J517900, Pavir.5KG666200, Pavir.3KG031900, Pavir.6KG204700, Pavir.8KG389100, Pavir.1NG278900, Pavir.9NG067200, Pavir.2NG354000, Pavir.9NG286900, Pavir.9NG817400, Pavir.4NG079800, Pavir.3NG100700, Pavir.1KG219600, Pavir.5KG317900, Pavir.9KG449100, Pavir.2KG365700, Pavir.4NG023300, Pavir.1KG147900, Pavir.4NG215800, Pavir.9NG304000, Pavir.J345200, Pavir.9KG108000, Pavir.4NG179000,
Pavir.3NG131400, Pavir.2KG083400, Pavir.5NG272100, Pavir.1NG067900, Pavir.1NG555900, Pavir.1KG123900, Pavir.1KG111700, Pavir.1KG399300, Pavir.1KG519800, Pavir.2NG272100, Pavir.1KG424900, Pavir.5NG066000, Pavir.9KG613000, Pavir.9NG495600, Pavir.9NG499800, Pavir.5NG074000, Pavir.5NG102700, Pavir.5KG438000, Pavir.2KG065200, Pavir.5KG299600, Pavir.1NG506200, Pavir.9KG571100, Pavir.7NG337000, Pavir.5NG547100, Pavir.5KG467500,
Pavir.2KG139200, Pavir.J229300, Pavir.8NG015600, Pavir.7NG432600, Pavir.3NG299300, Pavir.5NG262700, Pavir.9KG237800, Pavir.7KG103700, Pavir.2NG571100, Pavir.3KG293300, Pavir.5KG294800, Pavir.1NG210900, Pavir.9NG626300, Pavir.6KG336800, Pavir.4NG028200, Pavir.5NG124500, Pavir.6KG298500, Pavir.1NG340800, Pavir.9KG149500, Pavir.5KG128200, Pavir.1NG037900, Pavir.3KG179900, Pavir.4KG078100, Pavir.8NG182600, Pavir.8NG010400,
Pavir.J182700, Pavir.2KG401600, Pavir.3NG219300, Pavir.7KG096300, Pavir.7NG376900, Pavir.5NG261800, Pavir.1KG462200, Pavir.8KG261200, Pavir.2NG329700, Pavir.J027300, Pavir.1NG083900, Pavir.4NG209400, Pavir.9KG627800, Pavir.J698900, Pavir.9NG806900, Pavir.5NG346000, Pavir.1NG564000, Pavir.3NG269300, Pavir.9NG285600, Pavir.1KG432700, Pavir.3NG094700, Pavir.2NG050900, Pavir.2KG307900, Pavir.2KG481600, Pavir.8KG253500,
Pavir.4NG133900, Pavir.4NG073800, Pavir.9KG289700, Pavir.2KG019400, Pavir.2NG142100, Pavir.3NG013000, Pavir.9NG541600, Pavir.2NG375000, Pavir.8KG227400, Pavir.8NG296200, Pavir.6NG337500, Pavir.9NG344500, Pavir.5NG326900, Pavir.8NG150200, Pavir.7KG189000, Pavir.6NG063200, Pavir.5NG261500, Pavir.9NG804300, Pavir.5KG353700, Pavir.2NG037900, Pavir.J427200, Pavir.2KG006900, Pavir.6NG106500, Pavir.8KG020100, Pavir.2KG068300,
Pavir.6KG063500, Pavir.J197000, Pavir.8NG288900, Pavir.2NG056600, Pavir.7NG162200, Pavir.J280200, Pavir.9NG810000, Pavir.9KG412400, Pavir.7NG319500, Pavir.9KG505200, Pavir.5NG025200, Pavir.2KG206300, Pavir.7NG356200, Pavir.8KG335700, Pavir.J711800, Pavir.5KG496400, Pavir.9NG065300, Pavir.4NG299900, Pavir.6KG117400, Pavir.1KG363000, Pavir.5KG309100, Pavir.3KG155000, Pavir.3KG391800, Pavir.7KG115600, Pavir.9KG388000,
Pavir.6NG178500, Pavir.6NG075800, Pavir.5KG056300, Pavir.2KG195200, Pavir.9NG734000, Pavir.5KG118400, Pavir.1KG312800, Pavir.2KG072600, Pavir.9KG302100, Pavir.9KG479000, Pavir.5KG470100, Pavir.7KG232700, Pavir.5NG418500, Pavir.J474700, Pavir.9NG464500, Pavir.8NG183900, Pavir.1KG224400, Pavir.2KG325300, Pavir.7KG393700, Pavir.7NG307000, Pavir.J440900, Pavir.1NG211000, Pavir.2KG187100, Pavir.7KG015800, Pavir.5NG360700,
Pavir.4KG390700, Pavir.9NG622200, Pavir.1NG382200, Pavir.J758100, Pavir.8NG354500, Pavir.7NG249400, Pavir.6KG360200, Pavir.5NG599300, Pavir.6NG145300, Pavir.8KG014600, Pavir.7NG019200, Pavir.J788600, Pavir.9NG618900, Pavir.4KG050300, Pavir.4NG232400, Pavir.2KG283700, Pavir.4KG403800, Pavir.7NG228000, Pavir.9KG104400, Pavir.7NG015900, Pavir.8KG102800, Pavir.2NG625300, Pavir.9NG529900, Pavir.5KG217000, Pavir.6NG024000,
Pavir.2NG224300, Pavir.4NG099500, Pavir.5NG396900, Pavir.5KG604900, Pavir.2NG192400, Pavir.5KG548600, Pavir.1KG554400, Pavir.1KG264000, Pavir.5KG777400, Pavir.6NG323600, Pavir.J180800, Pavir.8KG322700, Pavir.9NG459400, Pavir.3KG407500, Pavir.3NG071900, Pavir.9NG788500, Pavir.J650600, Pavir.4KG101100, Pavir.7KG276900, Pavir.2NG088000, Pavir.J332200, Pavir.9KG424400, Pavir.5NG222400, Pavir.9KG439900, Pavir.5NG080400,
Pavir.3KG246300, Pavir.3KG567000, Pavir.7KG061800, Pavir.9KG146100, Pavir.4KG021700, Pavir.2KG076700, Pavir.5KG594500, Pavir.3KG173200, Pavir.5KG728500, Pavir.3KG262900, Pavir.1NG141900, Pavir.9KG444700, Pavir.9KG580700, Pavir.2KG220000, Pavir.9NG060600, Pavir.3KG282000, Pavir.9KG215700, Pavir.2NG053700, Pavir.9NG396500, Pavir.4KG340800, Pavir.6NG209400, Pavir.3KG214200, Pavir.7KG191700, Pavir.6KG181700, Pavir.7KG307900,
Pavir.2KG337200, Pavir.3KG015600, Pavir.6NG314000, Pavir.2KG401300, Pavir.7NG379600, Pavir.5KG599200, Pavir.2NG428800, Pavir.2KG426000, Pavir.7NG439400, Pavir.1NG021500, Pavir.6KG002700, Pavir.J401600, Pavir.7NG123100, Pavir.1KG371800, Pavir.4NG282200, Pavir.5KG329800, Pavir.1NG439900, Pavir.5KG241400, Pavir.4NG289500, Pavir.1NG292200, Pavir.4NG172100, Pavir.5KG186900, Pavir.9KG194300, Pavir.7KG101300, Pavir.J323700,
Pavir.7NG358600, Pavir.6KG338700, Pavir.3NG228100, Pavir.9KG302500, Pavir.9KG462000, Pavir.5NG289600, Pavir.2KG187000, Pavir.2NG290300, Pavir.2NG407600, Pavir.9NG576200, Pavir.1NG558500, Pavir.4KG085700, Pavir.4KG041100, Pavir.3NG246900, Pavir.1KG237000, Pavir.1NG546800, Pavir.7NG019600, Pavir.9KG427500, Pavir.3KG162800, Pavir.8KG366400, Pavir.7KG180800, Pavir.9NG259600, Pavir.1NG468200, Pavir.1KG113400, Pavir.2KG079700,
Pavir.3KG514400, Pavir.1NG013300, Pavir.9NG578200, Pavir.1KG003500, Pavir.5KG357800, Pavir.1NG448600, Pavir.9NG102200, Pavir.8NG152200, Pavir.7NG043500, Pavir.5NG098200, Pavir.9NG699300, Pavir.3NG114400, Pavir.4NG132600, Pavir.J665200, Pavir.2NG645300, Pavir.7NG104500, Pavir.3NG010500, Pavir.8NG178700, Pavir.5NG486200, Pavir.2NG463400, Pavir.J579800, Pavir.2NG492400, Pavir.9NG486000, Pavir.4KG177400, Pavir.4KG029400,
Pavir.7NG183500, Pavir.J358500, Pavir.6NG145000, Pavir.3KG134500, Pavir.7KG325400, Pavir.2KG283500, Pavir.1KG241300, Pavir.9NG604800, Pavir.3KG023200, Pavir.9NG583300, Pavir.2KG018100, Pavir.9KG046200, Pavir.9NG659200, Pavir.J098700, Pavir.2NG632500, Pavir.7KG366800, Pavir.5NG229600, Pavir.1KG056200, Pavir.2KG426700, Pavir.1KG341200, Pavir.2NG499300, Pavir.1NG035400, Pavir.3KG385500, Pavir.4KG350300, Pavir.6NG320500,
Pavir.6KG377400, Pavir.4KG256600, Pavir.4KG157200, Pavir.2NG045300, Pavir.1KG434900, Pavir.6KG006400, Pavir.2KG025400, Pavir.3KG539200, Pavir.J146700, Pavir.2NG314200, Pavir.5KG408200, Pavir.7KG351000, Pavir.6KG348800, Pavir.9NG819700, Pavir.1NG493700, Pavir.3KG058700, Pavir.J663000, Pavir.J657700, Pavir.5KG021900, Pavir.5KG592200, Pavir.7KG234300, Pavir.1NG401200, Pavir.1KG435900, Pavir.6NG135400, Pavir.9NG630400,
Pavir.3NG101600, Pavir.2NG123400, Pavir.9KG445900, Pavir.5NG188900, Pavir.1NG103600, Pavir.1NG553300, Pavir.5NG608100, Pavir.9NG616800, Pavir.2NG638000, Pavir.9NG849200, Pavir.2KG390100, Pavir.5KG761300, Pavir.1KG010300, Pavir.9NG747800, Pavir.4NG080700, Pavir.5NG454200, Pavir.9NG674900, Pavir.6KG408200, Pavir.4KG278300, Pavir.5KG317200, Pavir.9KG484300, Pavir.J020700, Pavir.3NG321900, Pavir.1NG250600, Pavir.5KG029500,
Pavir.9NG152400, Pavir.5KG151800, Pavir.5KG679000, Pavir.2NG299400, Pavir.4KG374000, Pavir.2KG575900, Pavir.5NG052000, Pavir.4KG314900, Pavir.2KG475600, Pavir.9NG640200, Pavir.4NG099400, Pavir.3KG460000, Pavir.2KG108500, Pavir.3KG267900

Regulon: Pavir.9NG456100 targets
